NAD(+) biosynthesis in Heliobacterium mobile

Class: Cofactor biosynthesis. Proteins placed by automatic annotation (unreviewed entries).

Sub-pathway: iminoaspartate from L-aspartate (oxidase route)
Step 1 of 1: L-aspartate oxidase (EC 1.4.3.16). Genes: nadB (GJ688_05900, A0A6I3SI99)
  L-aspartate + O2 = iminosuccinate + H2O2 [RHEA:25876]

Sub-pathway: quinolinate from iminoaspartate
Step 1 of 1: quinolinate synthase (EC 2.5.1.72). Genes: nadA (GJ688_05895, A0A6I3SI18)
  iminosuccinate + dihydroxyacetone phosphate = quinolinate + phosphate + 2 H2O + H(+) [RHEA:25888]

Sub-pathway: nicotinate D-ribonucleotide from quinolinate
Step 1 of 1: nicotinate-nucleotide diphosphorylase (carboxylating) (EC 2.4.2.19). Genes: nadC (GJ688_05905, Q8GE44)
  nicotinate beta-D-ribonucleotide + CO2 + diphosphate = quinolinate + 5-phospho-alpha-D-ribose 1-diphosphate + 2 H(+) [RHEA:12733]

Sub-pathway: deamido-NAD(+) from nicotinate D-ribonucleotide
Step 1 of 1: nicotinate-nucleotide adenylyltransferase (EC 2.7.7.18). Genes: nadD (GJ688_03390, A0A6I3SGR4)
  nicotinate beta-D-ribonucleotide + ATP + H(+) = deamido-NAD(+) + diphosphate [RHEA:22860]

Sub-pathway: NAD(+) from deamido-NAD(+) (L-Gln route)
Step 1 of 1: NAD(+) synthase (glutamine-hydrolyzing) (EC 6.3.5.1). Genes: nadE (GJ688_03850, A0A6I3SH33), nadE (GJ688_11865, A0A6I3SL53)
  deamido-NAD(+) + L-glutamine + ATP + H2O = L-glutamate + AMP + diphosphate + NAD(+) + H(+) [RHEA:24384]
